L-threonine biosynthesis in Thauera linaloolentis 47Lol = DSM 12138

Class: Amino-acid biosynthesis. Proteins placed by automatic annotation (unreviewed entries).

Sub-pathway: L-threonine from L-aspartate
Step 1 of 5: aspartate kinase (EC 2.7.2.4). Genes: C666_09845 (N6Y1D5)
  L-aspartate + ATP = 4-phospho-L-aspartate + ADP [RHEA:23776]
Step 2 of 5: aspartate-semialdehyde dehydrogenase (EC 1.2.1.11). Genes: asd (C666_02860, N6ZDA3)
  L-aspartate 4-semialdehyde + phosphate + NADP(+) = 4-phospho-L-aspartate + NADPH + H(+) [RHEA:24284]
Step 4 of 5: homoserine kinase (EC 2.7.1.39). Genes: thrB (C666_04160, N6Y6Q9)
  L-homoserine + ATP = O-phospho-L-homoserine + ADP + H(+) [RHEA:13985]
Step 5 of 5: threonine synthase (EC 4.2.3.1). Genes: C666_08055 (N6YB84)
  O-phospho-L-homoserine + H2O = L-threonine + phosphate [RHEA:10840]

Not placed at a step:
Other members. Genes: C666_08105 (N6YB94)
